Peptidyl-diphthamide biosynthesis in Natrarchaeobius halalkaliphilus

Class: Protein modification. Proteins placed by automatic annotation (unreviewed entries).

Member: diphthine synthase (EC 2.1.1.98). Genes: dphB (EA462_15035, A0A3N6LKJ8)
  2-[(3S)-amino-3-carboxypropyl]-L-histidyl-[translation elongation factor 2] + 3 S-adenosyl-L-methionine = diphthine-[translation elongation factor 2] + 3 S-adenosyl-L-homocysteine + 3 H(+) [RHEA:36415]
Member: 2-(3-amino-3-carboxypropyl)histidine synthase (EC 2.5.1.108). Genes: dph2 (EA462_07255, A0A3N6NYC0)
  L-histidyl-[translation elongation factor 2] + S-adenosyl-L-methionine = 2-[(3S)-amino-3-carboxypropyl]-L-histidyl-[translation elongation factor 2] + S-methyl-5'-thioadenosine + H(+) [RHEA:36783]
